Phosphatidylethanolamine biosynthesis in Pistricoccus aurantiacus

Class: Phospholipid metabolism. Proteins placed by automatic annotation (unreviewed entries).

Sub-pathway: phosphatidylethanolamine from CDP-diacylglycerol
Step 2 of 2: phosphatidylserine decarboxylase (EC 4.1.1.65). Genes: psd (FGL86_16420, A0A5B8SWM5)
  a 1,2-diacyl-sn-glycero-3-phospho-L-serine + H(+) = a 1,2-diacyl-sn-glycero-3-phosphoethanolamine + CO2 [RHEA:20828]
